A KEGG organism pathway
Organism: Danio aesculapii (panther danio) (Eukaryotes > Animals > Fishes > Cypriniformes)
Derived from the reference map by orthology, which does not show that the pathway is active here.
Only part of this genome's gene assignments is listed here.

Reactions:
  2-Oxo-3-hydroxy-4-phosphobutanoate <=> O-Phospho-4-hydroxy-L-threonine. O-Phospho-4-hydroxy-L-threonine + 2-Oxoglutarate <=> 2-Oxo-3-hydroxy-4-phosphobutanoate + L-Glutamate (R05085, EC 2.6.1.52). Catalysed by phosphoserine aminotransferase: psat1 (130229834).
  Pyridoxine phosphate => Pyridoxal phosphate. Pyridoxine phosphate + Oxygen <=> Hydrogen peroxide + Pyridoxal phosphate (R00278, EC 1.4.3.5). Catalysed by pyridoxamine 5'-phosphate oxidase: pnpo (130238972).
  Pyridoxal phosphate => Pyridoxal. Pyridoxal phosphate + H2O <=> Pyridoxal + Orthophosphate (R00173, EC 3.1.3.74). Catalysed by pyridoxal phosphatase: pdxp (130236543); pyridoxal phosphate phosphatase PHOSPHO2: phospho2 (130230395).
  Pyridoxal => 4-Pyridoxate. Pyridoxal + Oxygen + H2O <=> 4-Pyridoxate + Hydrogen peroxide (R01709, EC 1.2.3.1). Catalysed by aldehyde oxidase: aox6 (130215953), aox5 (130215954).
  Pyridoxine <=> Pyridoxal. Pyridoxine + Oxygen <=> Pyridoxal + Hydrogen peroxide (R01711, EC 1.4.3.5). Catalysed by pyridoxamine 5'-phosphate oxidase: pnpo.
  Pyridoxine phosphate => Pyridoxine. Pyridoxine + Orthophosphate <=> Pyridoxine phosphate + H2O (R01911, EC 3.1.3.74). Catalysed by pyridoxal phosphatase: pdxp; pyridoxal phosphate phosphatase PHOSPHO2: phospho2.
  Pyridoxamine phosphate => Pyridoxal phosphate. Pyridoxamine phosphate + H2O + Oxygen <=> Pyridoxal phosphate + Ammonia + Hydrogen peroxide (R00277, EC 1.4.3.5). Catalysed by pyridoxamine 5'-phosphate oxidase: pnpo.
  Pyridoxamine <=> Pyridoxal. Pyridoxamine + H2O + Oxygen <=> Pyridoxal + Ammonia + Hydrogen peroxide (R01710, EC 1.4.3.5). Catalysed by pyridoxamine 5'-phosphate oxidase: pnpo.
  Pyridoxamine phosphate => Pyridoxamine. Pyridoxamine + Orthophosphate <=> Pyridoxamine phosphate + H2O (R02494, EC 3.1.3.74). Catalysed by pyridoxal phosphatase: pdxp; pyridoxal phosphate phosphatase PHOSPHO2: phospho2.

This pathway is Vitamin B6 metabolism - Danio aesculapii (panther danio).
KEGG pathway daes00750
Class: Metabolism > Metabolism of cofactors and vitamins
